Formaldehyde assimilation via RuMP pathway in Metabacillus indicus

Class: One-carbon metabolism. Proteins placed by automatic annotation (unreviewed entries).

Sub-pathway: D-fructose 6-phosphate from D-ribulose 5-phosphate and formaldehyde
Step 1 of 2: 3-hexulose-6-phosphate synthase (EC 4.1.2.43). Genes: GS18_0215940 (A0A084GNJ6)
  D-ribulose 5-phosphate + formaldehyde = D-arabino-hex-3-ulose 6-phosphate [RHEA:25201]
